Entner-Doudoroff pathway in Qipengyuania soli

Class: Carbohydrate metabolism. Proteins placed by automatic annotation (unreviewed entries).

Member: phosphogluconate dehydratase (EC 4.2.1.12). Genes: edd (IRL76_01320, A0A7S8F4Z5)
  6-phospho-D-gluconate = 2-dehydro-3-deoxy-6-phospho-D-gluconate + H2O [RHEA:17277]
